MapMan bin: RNA biosynthesis > RNA polymerase II-dependent transcription > transcription co-activation > MEDIATOR complex > middle module > component MED4
Species: Vanilla planifolia
Database: MapMan bin assignment (PLAZA 5.0)
Identifier: 15.3.4.4.2.1
Parent bin: RNA biosynthesis > RNA polymerase II-dependent transcription > transcription co-activation > MEDIATOR complex > middle module

Genes assigned to this bin (1):
- HPP92_012944
